Pathway: Fructose and mannose metabolism - Phragmites australis (common reed)
KEGG pathway paua00051
Organism: Phragmites australis (common reed) (Eukaryotes > Plants > Monocots > Grass family)
Derived from the reference map by orthology, which does not show that the pathway is active here.
Class: Metabolism > Carbohydrate metabolism

## GDP-Man biosynthesis, Man => GDP-Man (module M01015, complete in this genome)
1. D-Mannose => D-Mannose 6-phosphate. ATP + D-Mannose <=> ADP + D-Mannose 6-phosphate (R01326, EC 2.7.1.1). Catalysed by hexokinase: 133884691, 133885182, 133908708, 133909576, 133911294, 133920135, 133928573, 133928624, 133928787, 133929252.
2. D-Mannose 6-phosphate <=> D-Mannose 1-phosphate (R01818, EC 5.4.2.8). Catalysed by phosphomannomutase: 133889140, 133925280.
3. D-Mannose 1-phosphate => GDP-mannose. GTP + D-Mannose 1-phosphate <=> Diphosphate + GDP-mannose (R00885, EC 2.7.7.13). Catalysed by mannose-1-phosphate guanylyltransferase: 133909145, 133911872, 133912145, 133916433, 133916714, 133924453.

## GDP-L-Fuc biosynthesis, GDP-Man => GDP-L-Fuc (module M01016, complete in this genome)
1. GDP-mannose => GDP-4-dehydro-6-deoxy-D-mannose. GDP-mannose <=> GDP-4-dehydro-6-deoxy-D-mannose + H2O (R00888, EC 4.2.1.47). Catalysed by GDPmannose 4,6-dehydratase: 133913445, 133926194.
2. GDP-4-dehydro-6-deoxy-D-mannose => GDP-L-fucose. GDP-L-fucose + NADP+ <=> GDP-4-dehydro-6-deoxy-D-mannose + NADPH + H+ (R05692, EC 1.1.1.271). Catalysed by GDP-L-fucose synthase: 133883481, 133927142.

## Further reactions
  D-Fructose 6-phosphate <=> D-Mannose 6-phosphate. D-Mannose 6-phosphate <=> D-Fructose 6-phosphate (R00772, EC 5.3.1.8). Catalysed by mannose-6-phosphate isomerase: 133887389, 133895773, 133901063, 133902077.
  D-Fructose => D-Fructose 6-phosphate. ATP + D-Fructose <=> ADP + D-Fructose 6-phosphate (R00760, EC 2.7.1.1, 2.7.1.4). Catalysed by hexokinase: 133884691, 133885182, 133908708, 133909576, 133911294, 133920135, 133928573, 133928624, 133928787, 133929252; fructokinase: 133895601, 133909360, 133926394, 133926569, 133930572.
  D-Fructose 6-phosphate => D-Fructose 1,6-bisphosphate. ATP + D-Fructose 6-phosphate <=> ADP + D-Fructose 1,6-bisphosphate (R00756, EC 2.7.1.11). Catalysed by 6-phosphofructokinase 1: 133884698, 133885309, 133888452, 133896567, 133898432, 133903780, 133907573, 133908686, 133911831, 133920010, 133924396, 133926253, 133928583, 133929262, 133930852.
  D-Fructose 1,6-bisphosphate => D-Fructose 6-phosphate. D-Fructose 1,6-bisphosphate + H2O <=> D-Fructose 6-phosphate + Orthophosphate (R00762, EC 3.1.3.11). Catalysed by fructose-1,6-bisphosphatase I: 133883239, 133885078, 133909242, 133912138, 133916444, 133916445, 133925115.
  D-Fructose 6-phosphate <=> D-Fructose 1,6-bisphosphate. Diphosphate + D-Fructose 6-phosphate <=> Orthophosphate + D-Fructose 1,6-bisphosphate (R00764, EC 2.7.1.90). Catalysed by diphosphate-dependent phosphofructokinase: 133895491, 133899065, 133902241, 133919661, 133921379, 133926601, 133926735, 133930530.
  D-Fructose 1,6-bisphosphate <=> D-Glyceraldehyde 3-phosphate. D-Fructose 1,6-bisphosphate <=> Glycerone phosphate + D-Glyceraldehyde 3-phosphate (R01068, EC 4.1.2.13). Catalysed by fructose-bisphosphate aldolase, class I: 133883260, 133887375, 133895426, 133900092, 133905530, 133906173, 133909414, 133926879, 133927009.
  D-Glyceraldehyde 3-phosphate <=> Glycerone phosphate (R01015, EC 5.3.1.1). Catalysed by triosephosphate isomerase (TIM): 133891817, 133896402, 133897265, 133901616, 133909127.
  beta-D-Fructose 2,6-bisphosphate => D-Fructose 6-phosphate. beta-D-Fructose 2,6-bisphosphate + H2O <=> D-Fructose 6-phosphate + Orthophosphate (R00763, EC 3.1.3.46). Catalysed by 6-phosphofructo-2-kinase / fructose-2,6-biphosphatase 3: 133884222, 133928518.
  D-Fructose 1-phosphate <=> Glycerone phosphate + D-Glyceraldehyde (R02568, EC 4.1.2.13). Catalysed by fructose-bisphosphate aldolase, class I: 133883260, 133887375, 133895426, 133900092, 133905530, 133906173, 133909414, 133926879, 133927009.
  beta-D-Fructose 2,6-bisphosphate => beta-D-Fructose 6-phosphate. beta-D-Fructose 2,6-bisphosphate + H2O <=> beta-D-Fructose 6-phosphate + Orthophosphate (R02731, EC 3.1.3.46). Catalysed by 6-phosphofructo-2-kinase / fructose-2,6-biphosphatase 3: 133884222, 133928518.
  1,4-beta-D-Mannan => D-Mannose. 1,4-beta-D-Mannan + (n-1) H2O <=> n D-Mannose (R01332, EC 3.2.1.78). Catalysed by mannan endo-1,4-beta-mannosidase: 133906434, 133908415, 133908721, 133913699, 133913994, 133917770, 133918110, 133920494, 133920789, 133926749, 133928676.
  ADP-mannose => D-Mannose 1-phosphate. ADP-mannose + H2O <=> AMP + D-Mannose 1-phosphate (R02677, EC 3.6.1.21). Catalysed by ADP-sugar diphosphatase: 133926158.
  D-Sorbitol <=> D-Fructose. D-Sorbitol + NAD+ <=> D-Fructose + NADH + H+ (R00875, EC 1.1.1.14). Catalysed by L-iditol 2-dehydrogenase: 133895424.
  alpha-D-Glucose <=> D-Fructose (R00878, EC 5.3.1.5). Catalysed by xylose isomerase: 133890854, 133892914.

## Modules complete in this genome
  Ascorbate biosynthesis, plants, fructose-6P => ascorbate (M00114)
  GDP-L-Fuc biosynthesis, GDP-Man => GDP-L-Fuc (M01016)
  GDP-Man biosynthesis, Man => GDP-Man (M01015)
  GDP-Man biosynthesis, Fru-6P => GDP-Man (M01000)
